Betaine biosynthesis via choline pathway in Trabulsiella odontotermitis

Class: Amine and polyamine biosynthesis. Proteins placed by automatic annotation (unreviewed entries).

Sub-pathway: betaine from betaine aldehyde
Step 1 of 1: betaine-aldehyde dehydrogenase (EC 1.2.1.8); choline dehydrogenase (EC 1.1.99.1). Genes: betA (GM31_22330, A0A0L0GV81)
  betaine aldehyde + NAD(+) + H2O = glycine betaine + NADH + 2 H(+) [RHEA:15305]
  choline + A = betaine aldehyde + AH2 [RHEA:17433]
Step 1 of 1: betaine-aldehyde dehydrogenase (EC 1.2.1.8). Genes: betB (GM31_22335, A0A0L0GUG0)
  betaine aldehyde + NAD(+) + H2O = glycine betaine + NADH + 2 H(+) [RHEA:15305]
  betaine aldehyde + NADP(+) + H2O = glycine betaine + NADPH + 2 H(+) [RHEA:30067]

Not placed at a step:
Other members. Genes: betI (GM31_22340, A0A0L0GVE6)
